Organism: Candidatus Pelagibacter giovannonii. Proteins placed by automatic annotation (unreviewed entries).

Sub-pathway: AMP from ADP
Step 1 of 1: adenylate kinase (EC 2.7.4.3). Genes: adk (E5R92_00550, A0A6H1Q1M6)
  AMP + ATP = 2 ADP [RHEA:12973]

Sub-pathway: AMP from adenine
Step 1 of 1: adenine phosphoribosyltransferase (EC 2.4.2.7). Genes: apt (E5R92_07330, A0A6H1Q465)
  AMP + diphosphate = 5-phospho-alpha-D-ribose 1-diphosphate + adenine [RHEA:16609]

Pathway: AMP biosynthesis via salvage pathway (purine metabolism) in Candidatus Pelagibacter giovannonii.
